EMBL GEMs Streptomyces flavidovirens DSM 40150: Aromatic Compound degradation
Organism: Streptomyces flavidovirens DSM 40150
7 reactions and 5 genes.
The model file names no subsystems; reactions are grouped by the subsystem or pathway that their identifiers have in BiGG, VMH, KEGG or MetaCyc, so a group may be only a fragment of its pathway.

- NAD+ + Benzyl alcohol <-> H+ + NADH + Benzaldehyde in the cytosol. Benzyl alcohol dehydrogenase (EC 1.1.1.90), encoded by WP_028812511.1.
- H2O + NAD+ + Benzaldehyde -> 2 H+ + NADH + Benzoate in the cytosol. Benzaldehyde dehydrogenase (EC 1.2.1.29), encoded by WP_028810989.1 or WP_028814345.1.
- ATP + CoA + 4 H+ + Benzoate -> AMP + Diphosphate + Benzoyl-CoA in the cytosol. Benzoate CoA ligase (EC 6.2.1.25), encoded by WP_028811977.1.
- 4 H+ + Succinyl-CoA + Benzoate <-> Succinate + Benzoyl-CoA in the cytosol. Succinyl:benzoate CoA transferase, no gene assigned.
- 4-Hydroxybenzoate + Succinyl-CoA <-> Succinate + 4 hydroxybenoyl CoA in the cytosol. Succinyl:4-hydroxybenzoate CoA transferase, no gene assigned.
- H2O + NAD+ + 4-Hydroxybenzaldehyde -> 4-Hydroxybenzoate + 2 H+ + NADH in the cytosol. VNDH 2 (EC 1.2.1.64), encoded by WP_028810640.1 or WP_028810989.1.
- 4-Hydroxybenzoate + ATP + CoA -> AMP + Diphosphate + 4 hydroxybenoyl CoA in the cytosol. 4-hydroxybenzoate--coenzyme A ligase (EC 6.2.1.27), encoded by WP_028811977.1.

Genes: WP_028811977.1, WP_028812511.1, WP_028810989.1, WP_028814345.1, WP_028810640.1